Phytohormone action > gibberellin > biosynthesis > ent-copalyl diphosphate synthase
Populus trichocarpa, MapMan bin assignment (PLAZA 5.0)

Identifier: 11.6.1.1
Parent bin: Phytohormone action > gibberellin > biosynthesis

Genes assigned to this bin (2):
- LOC7464838 (ent-copalyl diphosphate synthase 1)
- LOC7480038 (ent-copalyl diphosphate synthase 1)
